D-ribose degradation in Glaciibacter psychrotolerans

Class: Carbohydrate metabolism. Proteins placed by automatic annotation (unreviewed entries).

Sub-pathway: D-ribose 5-phosphate from beta-D-ribopyranose
Step 2 of 2: ribokinase (EC 2.7.1.15). Genes: rbsK (HNR05_003105, A0A7Z0EI69), rbsK (HNR05_002947, A0A7Z0J7D2)
  D-ribose + ATP = D-ribose 5-phosphate + ADP + H(+) [RHEA:13697]
